Coenzyme F420 biosynthesis in Amnibacterium kyonggiense

Class: Cofactor biosynthesis. Proteins placed by automatic annotation (unreviewed entries).

Member: phosphoenolpyruvate guanylyltransferase (EC 2.7.7.105). Genes: fbiD (CLV52_1441, A0A4R7FSM7)
  phosphoenolpyruvate + GTP + H(+) = enolpyruvoyl-2-diphospho-5'-guanosine + diphosphate [RHEA:30519]
